Organism: Brevibacterium jeotgali. Proteins placed by automatic annotation (unreviewed entries).

Sub-pathway: dUMP from dCTP
Step 1 of 1: dCTP deaminase (dUMP-forming) (EC 3.5.4.30). Genes: dcd (BJEO58_01689, A0A2H1L5S9)
  dCTP + 2 H2O = dUMP + NH4(+) + diphosphate [RHEA:19205]

Sub-pathway: dUMP from dCTP (dUTP route)
Step 2 of 2: dUTP diphosphatase (EC 3.6.1.23). Genes: dut (BJEO58_02191, A0A2H1L894)
  dUTP + H2O = dUMP + diphosphate + H(+) [RHEA:10248]

Pathway: dUMP biosynthesis (pyrimidine metabolism) in Brevibacterium jeotgali.
